Organism: Coffea canephora
Source: MapMan bin assignment (PLAZA 5.0)

Genes assigned to this bin (1):
- Cc02_g07730

MapMan bin: Vesicle trafficking > post-Golgi trafficking > clathrin coated vesicle (CCV) machinery > AP-3 cargo adaptor complex > large subunit beta (AP3B)
Identifier: 22.3.1.4.2
Parent bin: Vesicle trafficking > post-Golgi trafficking > clathrin coated vesicle (CCV) machinery > AP-3 cargo adaptor complex
